Regulon: LOC105156147 targets
Species: Sesamum indicum
Database: PlantRegMap
Product: protein indeterminate-domain 4, chloroplastic
Method: promoter scan with the factor's binding motif, no further support

Genes with the motif in their promoter (605):
LOC105155178, LOC105155179, LOC105155193, LOC105155201, LOC105155243, LOC105155397, LOC105155433, LOC105155560, LOC105155578, LOC105155593, LOC105155609, LOC105155617, LOC105155701, LOC105155737, LOC105155746, LOC105155854, LOC105155876, LOC105155951, LOC105156004, LOC105156007, LOC105156015, LOC105156032, LOC105156067, LOC105156090, LOC105156252,
LOC105156259, LOC105156309, LOC105156336, LOC105156373, LOC105156412, LOC105156433, LOC105156537, LOC105156577, LOC105156672, LOC105156734, LOC105156768, LOC105156933, LOC105156936, LOC105156965, LOC105156977, LOC105156981, LOC105157007, LOC105157049, LOC105157058, LOC105157134, LOC105157187, LOC105157226, LOC105157262, LOC105157266, LOC105157334,
LOC105157368, LOC105157512, LOC105157579, LOC105157591, LOC105157832, LOC105157849, LOC105157876, LOC105157971, LOC105158077, LOC105158078, LOC105158098, LOC105158100, LOC105158150, LOC105158214, LOC105158248, LOC105158270, LOC105158295, LOC105158351, LOC105158472, LOC105158477, LOC105158534, LOC105158554, LOC105158559, LOC105158572, LOC105158733,
LOC105158776, LOC105158816, LOC105158865, LOC105159011, LOC105159043, LOC105159116, LOC105159152, LOC105159189, LOC105159310, LOC105159326, LOC105159451, LOC105159468, LOC105159478, LOC105159486, LOC105159489, LOC105159501, LOC105159536, LOC105159550, LOC105159565, LOC105159621, LOC105159638, LOC105159647, LOC105159722, LOC105159727, LOC105159760,
LOC105159781, LOC105159862, LOC105159953, LOC105160034, LOC105160036, LOC105160075, LOC105160095, LOC105160099, LOC105160138, LOC105160197, LOC105160198, LOC105160343, LOC105160412, LOC105160422, LOC105160429, LOC105160439, LOC105160546, LOC105160561, LOC105160569, LOC105160590, LOC105160599, LOC105160625, LOC105160634, LOC105160670, LOC105160673,
LOC105160799, LOC105160859, LOC105160863, LOC105160913, LOC105160957, LOC105161159, LOC105161315, LOC105161371, LOC105161376, LOC105161384, LOC105161391, LOC105161437, LOC105161449, LOC105161452, LOC105161538, LOC105161608, LOC105161623, LOC105161663, LOC105161805, LOC105161814, LOC105161852, LOC105161878, LOC105161879, LOC105161880, LOC105161887,
LOC105161926, LOC105161941, LOC105162029, LOC105162082, LOC105162084, LOC105162133, LOC105162185, LOC105162238, LOC105162296, LOC105162390, LOC105162411, LOC105162414, LOC105162418, LOC105162446, LOC105162506, LOC105162524, LOC105162536, LOC105162628, LOC105162688, LOC105162744, LOC105162896, LOC105162959, LOC105163077, LOC105163088, LOC105163170,
LOC105163180, LOC105163337, LOC105163417, LOC105163419, LOC105163434, LOC105163444, LOC105163508, LOC105163514, LOC105163555, LOC105163596, LOC105163646, LOC105163760, LOC105163761, LOC105163809, LOC105163852, LOC105163922, LOC105164005, LOC105164027, LOC105164054, LOC105164057, LOC105164066, LOC105164109, LOC105164130, LOC105164174, LOC105164279,
LOC105164291, LOC105164355, LOC105164408, LOC105164480, LOC105164574, LOC105164594, LOC105164597, LOC105164598, LOC105164610, LOC105164612, LOC105164615, LOC105164631, LOC105164665, LOC105164666, LOC105164677, LOC105164699, LOC105164708, LOC105164709, LOC105164710, LOC105164760, LOC105164798, LOC105164799, LOC105164828, LOC105164869, LOC105164870,
LOC105164917, LOC105164923, LOC105165014, LOC105165028, LOC105165070, LOC105165082, LOC105165107, LOC105165131, LOC105165161, LOC105165174, LOC105165210, LOC105165225, LOC105165305, LOC105165389, LOC105165408, LOC105165414, LOC105165415, LOC105165511, LOC105165513, LOC105165604, LOC105165651, LOC105165679, LOC105165688, LOC105165702, LOC105165729,
LOC105165765, LOC105165886, LOC105165897, LOC105166122, LOC105166146, LOC105166186, LOC105166264, LOC105166328, LOC105166400, LOC105166412, LOC105166442, LOC105166640, LOC105166645, LOC105166649, LOC105166652, LOC105166653, LOC105166694, LOC105166730, LOC105166779, LOC105167037, LOC105167078, LOC105167151, LOC105167247, LOC105167275, LOC105167337,
LOC105167381, LOC105167388, LOC105167439, LOC105167509, LOC105167584, LOC105167585, LOC105167729, LOC105167736, LOC105167756, LOC105168012, LOC105168068, LOC105168100, LOC105168246, LOC105168335, LOC105168348, LOC105168362, LOC105168369, LOC105168420, LOC105168428, LOC105168433, LOC105168520, LOC105168542, LOC105168583, LOC105168586, LOC105168610,
LOC105168683, LOC105168749, LOC105168750, LOC105168762, LOC105168804, LOC105168814, LOC105168886, LOC105168938, LOC105168946, LOC105168963, LOC105169056, LOC105169162, LOC105169282, LOC105169302, LOC105169317, LOC105169340, LOC105169438, LOC105169457, LOC105169523, LOC105169580, LOC105169614, LOC105169676, LOC105169695, LOC105169719, LOC105169744,
LOC105169791, LOC105169812, LOC105169834, LOC105169852, LOC105169898, LOC105169904, LOC105169915, LOC105169917, LOC105169922, LOC105169961, LOC105170032, LOC105170072, LOC105170093, LOC105170101, LOC105170122, LOC105170152, LOC105170254, LOC105170259, LOC105170274, LOC105170312, LOC105170321, LOC105170364, LOC105170413, LOC105170455, LOC105170504,
LOC105170506, LOC105170523, LOC105170559, LOC105170581, LOC105170586, LOC105170626, LOC105170627, LOC105170660, LOC105170663, LOC105170701, LOC105170802, LOC105170823, LOC105170824, LOC105170842, LOC105170881, LOC105170886, LOC105170978, LOC105170980, LOC105171047, LOC105171249, LOC105171257, LOC105171280, LOC105171399, LOC105171467, LOC105171512,
LOC105171590, LOC105171628, LOC105171654, LOC105171655, LOC105171702, LOC105171771, LOC105171797, LOC105171871, LOC105171966, LOC105171969, LOC105171993, LOC105172084, LOC105172088, LOC105172140, LOC105172193, LOC105172213, LOC105172225, LOC105172269, LOC105172303, LOC105172473, LOC105172566, LOC105172631, LOC105172657, LOC105172701, LOC105172763,
LOC105172788, LOC105172804, LOC105172812, LOC105172870, LOC105172922, LOC105172950, LOC105172995, LOC105173221, LOC105173223, LOC105173270, LOC105173276, LOC105173323, LOC105173383, LOC105173384, LOC105173391, LOC105173438, LOC105173471, LOC105173505, LOC105173554, LOC105173633, LOC105173640, LOC105173656, LOC105173695, LOC105173697, LOC105173698,
LOC105173728, LOC105173746, LOC105173754, LOC105173786, LOC105173809, LOC105173832, LOC105173840, LOC105173897, LOC105173904, LOC105173934, LOC105173939, LOC105173987, LOC105174043, LOC105174176, LOC105174254, LOC105174313, LOC105174329, LOC105174468, LOC105174511, LOC105174599, LOC105174601, LOC105174618, LOC105174692, LOC105174729, LOC105174789,
LOC105174808, LOC105174847, LOC105174850, LOC105174952, LOC105175018, LOC105175040, LOC105175077, LOC105175110, LOC105175224, LOC105175236, LOC105175362, LOC105175440, LOC105175441, LOC105175520, LOC105175533, LOC105175553, LOC105175619, LOC105175635, LOC105175656, LOC105175668, LOC105175809, LOC105175812, LOC105175942, LOC105175959, LOC105175975,
LOC105176002, LOC105176061, LOC105176100, LOC105176104, LOC105176109, LOC105176133, LOC105176142, LOC105176203, LOC105176269, LOC105176271, LOC105176307, LOC105176388, LOC105176454, LOC105176472, LOC105176587, LOC105176625, LOC105176695, LOC105176711, LOC105176724, LOC105176742, LOC105176762, LOC105176773, LOC105176801, LOC105176805, LOC105176860,
LOC105176876, LOC105176904, LOC105176921, LOC105176944, LOC105176971, LOC105176979, LOC105176989, LOC105177010, LOC105177014, LOC105177019, LOC105177076, LOC105177123, LOC105177307, LOC105177332, LOC105177379, LOC105177405, LOC105177406, LOC105177409, LOC105177417, LOC105177455, LOC105177461, LOC105177518, LOC105177552, LOC105177604, LOC105177671,
LOC105177686, LOC105177779, LOC105177786, LOC105177803, LOC105177823, LOC105177892, LOC105177943, LOC105178018, LOC105178041, LOC105178106, LOC105178177, LOC105178186, LOC105178189, LOC105178196, LOC105178225, LOC105178235, LOC105178246, LOC105178273, LOC105178279, LOC105178386, LOC105178433, LOC105178490, LOC105178508, LOC105178510, LOC105178603,
LOC105178618, LOC105178621, LOC105178656, LOC105178678, LOC105178730, LOC105178742, LOC105178774, LOC105178807, LOC105178855, LOC105178862, LOC105178873, LOC105178934, LOC105178986, LOC105179047, LOC105179074, LOC105179153, LOC105179181, LOC105179277, LOC105179293, LOC105179337, LOC105179427, LOC105179438, LOC105179471, LOC105179514, LOC105179711,
LOC105179775, LOC105179784, LOC105179875, LOC105179895, LOC105179902, LOC105179960, LOC105179961, LOC105179992, LOC105180036, LOC105180174, LOC105180190, LOC105180201, LOC105180204, LOC105180248, LOC105180273, LOC105180316, LOC105180340, tRNA-His, TRNAA-AGC, TRNAC-GCA, TRNAE-CUC, TRNAH-GUG, TRNAL-CAA, TRNAM-CAU, TRNAP-CGG,
TRNAR-ACG, TRNAS-AGA, TRNAV-AAC, TRNAV-CAC, TRNAW-CCA
